MapMan bin: Cell division > cytokinesis > endoplasmic reticulum (ER) reorganisation > ER-tubule curvature-inducing protein (Reticulon)
Species: Solanum lycopersicum
Database: MapMan bin assignment (MapMan store resource 539)
Identifier: 13.4.5.1
Parent bin: Cell division > cytokinesis > endoplasmic reticulum (ER) reorganisation

Genes assigned to this bin (15):
LOC101255798, LOC101259083, Solyc02g090370, LOC101259405, LOC101251723, LOC101247935, LOC101244605, LOC101258070, LOC101258243, Solyc06g082740, LOC101260015, LOC101247654, LOC101244770, LOC101255422, LOC101262660
